# Phytohormone action > strigolactone

Organism: Oryza brachyantha
Source: MapMan bin assignment (PLAZA 5.0)

Phytohormone action > strigolactone > biosynthesis (4):
LOC102710365 LOC102711967 LOC102720655 OB02G18080

Phytohormone action > strigolactone > perception and signal transduction (3):
LOC102700809 LOC102710101 OB02G24250

Identifier: 11.9
Parent bin: Phytohormone action
Child terms with annotated genes: Phytohormone action > strigolactone > biosynthesis (4); Phytohormone action > strigolactone > perception and signal transduction (3)
